branched-chain alpha-keto dehydrogenase complex

Organism: Bos taurus

Subunits:
Lipoamide acyltransferase component of branched-chain alpha-keto acid dehydrogenase complex, mitochondrial (DBT, UniProt A7YWE9), EC 2.3.1.168. The branched-chain alpha-keto dehydrogenase complex catalyzes the overall conversion of alpha-keto acids to acyl-CoA and CO(2). It contains multiple copies of three enzymatic components: branched-chain alpha-keto acid decarboxylase (E1), lipoamide acyltransferase (E2) and lipoamide dehydrogenase (E3). Within this complex, the catalytic function of this enzyme is to accept, and to transfer to coenzyme A, acyl groups that are generated by the branched-chain alpha-keto acid decarboxylase component.
Dihydrolipoyl dehydrogenase (DLD, UniProt F1N206), EC 1.8.1.4
2-oxoisovalerate dehydrogenase subunit beta, mitochondrial (BCKDHB, UniProt Q28047), EC 1.2.4.4. The branched-chain alpha-keto dehydrogenase complex catalyzes the overall conversion of alpha-keto acids to acyl-CoA and CO(2). It contains multiple copies of three enzymatic components: branched-chain alpha-keto acid decarboxylase (E1), lipoamide acyltransferase (E2) and lipoamide dehydrogenase (E3).
2-oxoisovalerate dehydrogenase subunit alpha, mitochondrial (BCKDHA, UniProt P11178), EC 1.2.4.4. The branched-chain alpha-keto dehydrogenase complex catalyzes the overall conversion of alpha-keto acids to acyl-CoA and CO(2). It contains multiple copies of three enzymatic components: branched-chain alpha-keto acid decarboxylase (E1), lipoamide acyltransferase (E2) and lipoamide dehydrogenase (E3).

Reactions catalysed:
2-Ketobutyric acid + Coenzyme A + NAD => Propionyl-CoA + NADH